Lysine biosynthesis in Sanguibacter keddieii DSM 10542

Genome GCF_000024925.1 (Actinomycetota); 12 of 12 orthologous groups present.

- MetL1, Aspartate kinase (COG0527; EC 2.7.2.4): SKED_RS02310 (WP_012865505.1, 435 aa)
- Asd, Aspartate-semialdehyde dehydrogenase (COG0136; EC 1.2.1.11): SKED_RS02315 (WP_012865506.1, 351 aa)
- DapA, 4-hydroxy-tetrahydrodipicolinate synthase (COG0329; EC 4.3.3.7): SKED_RS11430 (WP_042438001.1, 306 aa), SKED_RS19015 (WP_012867115.1, 559 aa)
- DapB, 4-hydroxy-tetrahydrodipicolinate reductase (COG0289; EC 1.17.1.8): SKED_RS11460 (WP_281042664.1, 257 aa)
- DapD, Tetrahydrodipicolinate N-succinyltransferase (COG2171; EC 2.3.1.117): SKED_RS12745 (WP_012867570.1, 319 aa)
- AbgB, N-acetyldiaminopimelate deacetylase (COG1473; EC 3.5.1.47): SKED_RS02110 (WP_012865467.1, 405 aa), SKED_RS12650 (WP_012867550.1, 401 aa), SKED_RS16335 (WP_012868289.1, 415 aa), SKED_RS16930 (WP_012868404.1, 441 aa)
- DapF, Diaminopimelate epimerase (COG0253; EC 5.1.1.7): SKED_RS11330 (WP_012867293.1, 313 aa)
- LysA, Diaminopimelate decarboxylase (COG0019; EC 4.1.1.20): SKED_RS04795 (WP_042438644.1, 444 aa)
- ARO8, 2-aminoadipate aminotransferase (COG1167; EC 2.6.1.39): SKED_RS11885 (WP_012867405.1, 448 aa), SKED_RS16355 (WP_012868293.1, 428 aa), SKED_RS18675 (WP_081448117.1, 410 aa)
- LysX, LysW-2-aminoadipate ligase (COG0189; EC 6.3.2.43): SKED_RS12225 (WP_012867467.1, 303 aa), SKED_RS16935 (WP_012868405.1, 331 aa)
- Lys2b, 2-aminoadipate reductase (COG3320; EC 1.2.1.31): SKED_RS09540 (WP_012866939.1, 778 aa)
- Saccharopine reductase, EC 1.5.1.10 (COG1748): SKED_RS07310 (WP_012866495.1, 313 aa)
